Fatty Acid Degradation in Lutibaculum baratangense AMV1
Subsystem of EMBL GEMs Lutibaculum baratangense AMV1, a genome-scale metabolic model of Lutibaculum baratangense AMV1. It holds 3 reactions and 4 genes.
The model file names no subsystems; reactions are grouped by the subsystem or pathway that their identifiers have in BiGG, VMH, KEGG or MetaCyc, so a group may be only a fragment of its pathway.

- Crotonoyl-CoA + H+ + NADH => Butanoyl-CoA + NAD+ in the cytosol. Acyl-CoA dehydrogenase (butanoyl-CoA) (EC 1.3.99.2), encoded by WP_023433147.1.
- H+ + Trans-Hex-2-enoyl-CoA + NADH => Hexanoyl-CoA (n-C6:0CoA) + NAD+ in the cytosol. Acyl-CoA dehydrogenase (hexanoyl-CoA) (EC 1.3.1.44), encoded by WP_023432921.1 or WP_023433147.1.
- ATP + CoA + Tetradecanoate (n-C14:0) => AMP + Diphosphate + Tetradecanoyl-CoA (n-C14:0CoA) in the cytosol. Fatty acid  CoA ligase  tetradecanoate, encoded by WP_023431253.1 or WP_040485997.1.

Genes: WP_023433147.1, WP_023432921.1, WP_023431253.1, WP_040485997.1